Pathway: Naphthalene degradation - Leadbettera azotonutricia
KEGG pathway taz00626
Organism: Leadbettera azotonutricia (Prokaryotes > Bacteria > Spirochaetota > Leadbettera)
The steps and any description are KEGG's general ones. This genome's genes are matched to them by orthology.
Class: Metabolism > Xenobiotics biodegradation and metabolism

Reactions
- 1-Hydroxymethylnaphthalene => 1-Naphthaldehyde. 1-Hydroxymethylnaphthalene + NAD+ <=> 1-Naphthaldehyde + NADH + H+ (R06917, EC 1.1.1.1). Catalysed by acetaldehyde dehydrogenase / alcohol dehydrogenase: TREAZ_2006.
- (2-Naphthyl)methanol => 2-Naphthaldehyde. (2-Naphthyl)methanol + NAD+ <=> 2-Naphthaldehyde + NADH + H+ (R06927, EC 1.1.1.1). Catalysed by acetaldehyde dehydrogenase / alcohol dehydrogenase: TREAZ_2006.

Compounds on the reference map, across all species
Catechol; Succinyl-CoA; 2,5-Dihydroxybenzoate; Salicylate; Naphthalene; (2-Naphthyl)methanol; 2,3-Dihydroxytoluene; Naphthalene-1,2-diol; 1-Hydroxy-2-naphthoate; cis-1,2-Dihydronaphthalene-1,2-diol; Salicylaldehyde; trans-o-Hydroxybenzylidenepyruvate; 2-Hydroxychromene-2-carboxylate; 4-Methylcatechol; 1-Methylnaphthalene; cis-1,2-Dihydroxy-1,2-dihydro-8-methylnaphthalene; 1,2-Dihydroxy-8-methylnaphthalene; 2-Hydroxy-8-methylchromene-2-carboxylate; 2-Hydroxy-3-methylbenzalpyruvate; 3-Methylsalicylaldehyde; 3-Methylsalicylate; 1-Hydroxymethylnaphthalene; 1-Naphthaldehyde; 1-Naphthoic acid; cis-1,2-Dihydroxy-1,2-dihydro-8-carboxynaphthalene; 1,2-Dihydroxy-8-carboxynaphthalene; 2-Carboxy-2-hydroxy-8-carboxychromene; 2-Hydroxy-3-carboxybenzalpyruvate; 3-Formylsalicylic acid; 2-Hydroxyisophthalic acid; 2-Methylnaphthalene; 2-Naphthaldehyde; 4-Formylsalicylic acid; 2-Naphthoic acid; cis-1,2-Dihydroxy-1,2-dihydro-7-methylnaphthalene; 4-Methylsalicylate; cis-1,2-Dihydroxy-1,2-dihydro-7-hydroxymethylnaphthalene; 1,2-Dihydroxy-7-hydroxymethylnaphthalene; 2-Hydroxy-7-hydroxymethylchromene-2-carboxylate; 2-Hydroxy-4-hydroxymethylbenzalpyruvate; 4-Hydroxymethylsalicylaldehyde; 4-Hydroxymethylsalicylate; 4-Hydroxymethylcatechol; 5,6,7,8-Tetrahydro-2-naphthoic acid; cis-2-Carboxycyclohexyl-acetic acid; Decahydro-2-naphthoic acid; Tetralin; 2-Naphtylmethylsuccinic acid; Naphthyl-2-methyl-succinyl-CoA; Naphthyl-2-methylene-succinyl-CoA; Naphthyl-2-hydroxymethyl-succinyl CoA; Naphthyl-2-oxomethyl-succinyl-CoA; 2-Naphthoyl-CoA; 1,6-Naphthalenedisulfonic acid; 2,6-Naphthalenedisulfonic acid; 1,2-Dihydroxynaphthalene-6-sulfonate; (Z)-4-(2-Hydroxy-5-sulfonatophenyl)-2-oxo-3-butenoate; 5-Sulfosalicylate; 1-Naphthalenesulfonic acid; 2-Naphthalenesulfonic acid

Related pathways
- Tyrosine metabolism
